Organism: Mangrovibacterium diazotrophicum. Proteins placed by automatic annotation (unreviewed entries).

Sub-pathway: chorismate from D-erythrose 4-phosphate and phosphoenolpyruvate
Step 3 of 7: 3-dehydroquinate dehydratase (EC 4.2.1.10). Genes: aroQ (BC643_3554, A0A419VYT8)
  3-dehydroquinate = 3-dehydroshikimate + H2O [RHEA:21096]
Step 5 of 7: shikimate kinase (EC 2.7.1.71). Genes: aroK (BC643_4470, A0A419VVJ1)
  shikimate + ATP = 3-phosphoshikimate + ADP + H(+) [RHEA:13121]
Step 6 of 7: 3-phosphoshikimate 1-carboxyvinyltransferase (EC 2.5.1.19). Genes: aroA (BC643_4425, A0A419VVC8)
  3-phosphoshikimate + phosphoenolpyruvate = 5-O-(1-carboxyvinyl)-3-phosphoshikimate + phosphate [RHEA:21256]
Step 7 of 7: chorismate synthase (EC 4.2.3.5). Genes: aroC (BC643_0463, A0A419W3T7)
  5-O-(1-carboxyvinyl)-3-phosphoshikimate = chorismate + phosphate [RHEA:21020]

Pathway: chorismate biosynthesis (metabolic intermediate biosynthesis) in Mangrovibacterium diazotrophicum.
